GNAI1: predicted functional interactions
Reactome functional interaction network. Organism: Homo sapiens.

GNAI1 has a predicted functional interaction (classifier score) with GNA13 (0.96), GNA14 (0.88), GNAI2 (0.95), GNAO1 (0.96), HSPA1A (0.89), RIC8A (0.96).